Menaquinone biosynthesis in Rubinisphaera italica

Class: Quinol/quinone metabolism. Proteins placed by automatic annotation (unreviewed entries).

Sub-pathway: menaquinol from 1,4-dihydroxy-2-naphthoate
Step 2 of 2: demethylmenaquinone methyltransferase (EC 2.1.1.163). Genes: ubiE_2 (Pan54_18850, A0A5C5XDS0)
  a 2-demethylmenaquinol + S-adenosyl-L-methionine = a menaquinol + S-adenosyl-L-homocysteine + H(+) [RHEA:42640]

Not placed at a step:
Member: aminodeoxyfutalosine synthase (EC 2.5.1.120). Genes: mqnE_1 (Pan54_05830, A0A5C5XD75)
  3-[(1-carboxyvinyl)-oxy]benzoate + S-adenosyl-L-methionine + H2O = 6-amino-6-deoxyfutalosine + hydrogencarbonate + L-methionine + H(+) [RHEA:33075]
Member: cyclic dehypoxanthinyl futalosine synthase (EC 1.21.98.1). Genes: mqnE_2 (Pan54_31550, A0A5C5XJA4)
  dehypoxanthine futalosine + S-adenosyl-L-methionine = cyclic dehypoxanthinylfutalosinate + 5'-deoxyadenosine + L-methionine + H(+) [RHEA:33083]
Member: 5,8-dihydroxy-2-naphthoate synthase (EC 4.1.99.29). Genes: mqnD (Pan54_18540, A0A5C5XEP0)
  cyclic dehypoxanthinylfutalosinate = 1,4-dihydroxy-6-naphthoate + dihydroxyacetone [RHEA:33087]
Member: chorismate dehydratase (EC 4.2.1.151). Genes: mqnA (Pan54_31540, A0A5C5XKZ1)
  chorismate = 3-[(1-carboxyvinyl)-oxy]benzoate + H2O [RHEA:40051]
